MapMan bin: Solute transport > carrier-mediated transport > CDF superfamily > CaCA family > cation exchanger (NCL/EF-CAX)
Species: Utricularia gibba
Database: MapMan bin assignment (PLAZA 5.0)
Identifier: 24.2.9.1.4
Parent bin: Solute transport > carrier-mediated transport > CDF superfamily > CaCA family

Genes assigned to this bin (4):
- unitig_0.g2270
- unitig_578.g16442
- unitig_62.g23052
- unitig_746.g26829
